MapMan bin: Carbohydrate metabolism > galactose metabolism > D-galactokinase
Species: Ostreococcus lucimarinus
Database: MapMan bin assignment (Mercator4 X4, Ensembl Plants 39)
Identifier: 3.7.1
Parent bin: Carbohydrate metabolism > galactose metabolism

Genes assigned to this bin (1):
- OSTLU_31076 (hypothetical protein)
